Organism: Mus musculus (translated from human by orthology)
Modification: phosphorylation
Evidence: text mining, prediction, high-throughput screens or automatic expansion of pathway diagrams; not curated as such by hand; the effect may be indirect

Proteins and sites reported downstream:
Cdk1: Tyr15 [REACH; PMID 26036576]
[this protein]: Ser65 [REACH; PMID 26116755, 33827825]
Tbk1: Ser172 [Sparser; PMID 26365381]

Upstream protein: Prkn
Protein name: E3 ubiquitin-protein ligase parkin